Organism: Chenopodium quinoa
Source: MapMan bin assignment (PLAZA 5.0)

Genes assigned to this bin (2):
- AUR62002096
- AUR62028214

MapMan bin: Chromatin organisation > nucleosome remodeling > SWI/SNF chromatin remodeling complexes > BAF-type modules > component GLTSCR
Identifier: 12.4.1.2.4
Parent bin: Chromatin organisation > nucleosome remodeling > SWI/SNF chromatin remodeling complexes > BAF-type modules
